Pathway: Carotenoid biosynthesis - Cyclobacterium xiamenense
KEGG pathway cxi00906
Organism: Cyclobacterium xiamenense (Prokaryotes > Bacteria > Bacteroidota > Cyclobacterium)
Derived from the reference map by orthology, which does not show that the pathway is active here.
Only part of this genome's gene assignments is listed here.
Class: Metabolism > Metabolism of terpenoids and polyketides

[Reactions]
* 15-cis-Phytoene => all-trans-Phytofluene. 15-cis-Phytoene + Acceptor <=> all-trans-Phytofluene + Reduced acceptor (R09692, EC 1.3.99.28, 1.3.99.29, 1.3.99.31). Catalysed by phytoene desaturase: crtI (ABWH99_00575).
* all-trans-Phytofluene => all-trans-zeta-Carotene. all-trans-Phytofluene + Acceptor <=> all-trans-zeta-Carotene + Reduced acceptor (R04787, EC 1.3.99.28, 1.3.99.29, 1.3.99.31). Catalysed by phytoene desaturase: crtI.
* all-trans-zeta-Carotene => all-trans-Neurosporene. all-trans-zeta-Carotene + Reduced acceptor + Oxygen <=> all-trans-Neurosporene + 2 H2O + Acceptor (R04798, EC 1.3.99.26, 1.3.99.28, 1.3.99.31). Catalysed by phytoene desaturase: crtI.
* all-trans-Neurosporene => Lycopene. all-trans-Neurosporene + Reduced acceptor + Oxygen <=> Lycopene + Acceptor + 2 H2O (R04800, EC 1.3.99.26, 1.3.99.31). Catalysed by phytoene desaturase: crtI.
* 1-Hydroxy-1,2-dihydrolycopene => 3,4-Dehydrorhodopin. 1-Hydroxy-1,2-dihydrolycopene + Acceptor <=> 3,4-Dehydrorhodopin + Reduced acceptor (R07520, EC 1.3.99.27). Catalysed by 1-hydroxycarotenoid 3,4-desaturase: crtD (ABWH99_00705).
* Rhodovibrin <=> Hydroxyspirilloxanthin (R07523, EC 1.3.99.27). Catalysed by 1-hydroxycarotenoid 3,4-desaturase: crtD.
* Chloroxanthin <=> Demethylspheroidene (R07534, EC 1.3.99.27). Catalysed by 1-hydroxycarotenoid 3,4-desaturase: crtD.
* 1'-Hydroxy-gamma-carotene <=> 1'-Hydroxytorulene (R07517, EC 1.14.99.-). Catalysed by 1-hydroxycarotenoid 3,4-desaturase: crtD.
